LPS lipid A biosynthesis in Thermocrinis ruber

Class: Bacterial outer membrane biogenesis. Proteins placed by automatic annotation (unreviewed entries).

Member: UDP-N-acetylglucosamine diphosphorylase (EC 2.7.7.23); glucosamine-1-phosphate N-acetyltransferase (EC 2.3.1.157). Genes: glmU (THERU_05800, W0DG88)
  N-acetyl-alpha-D-glucosamine 1-phosphate + UTP + H(+) = UDP-N-acetyl-alpha-D-glucosamine + diphosphate [RHEA:13509]
  alpha-D-glucosamine 1-phosphate + acetyl-CoA = N-acetyl-alpha-D-glucosamine 1-phosphate + CoA + H(+) [RHEA:13725]
Member: UDP-3-O-(3-hydroxymyristoyl)glucosamine N-acyltransferase (EC 2.3.1.191). Genes: lpxD (THERU_07115, W0DHG8)
  a UDP-3-O-[(3R)-3-hydroxyacyl]-alpha-D-glucosamine + a (3R)-hydroxyacyl-[ACP] = a UDP-2-N,3-O-bis[(3R)-3-hydroxyacyl]-alpha-D-glucosamine + holo-[ACP] + H(+) [RHEA:53836]
